Methane metabolism - Tropicibacter oceani
KEGG pathway try00680
Organism: Tropicibacter oceani (Prokaryotes > Bacteria > Alphaproteobacteria > Tropicibacter)
Genes are placed on KEGG's reference pathway by orthology. The organism may not use every step.
Class: Metabolism > Energy metabolism

Methane is metabolized principally by methanotrophs and methanogens in the global carbon cycle. Methanotrophs consume methane as the only source of carbon, while methanogens produce methane as a metabolic byproduct. Methylotrophs, which are microorganisms that can obtain energy for growth by oxidizing one-carbon compounds, such as methanol and methane, are situated between methanotrophs and methanogens. Methanogens can obtain energy for growth by converting a limited number of substrates to methane under anaerobic conditions. Three types of methanogenic pathways are known: CO2 to methane, methanol to methane, and acetate to methane. Methanogens use 2-mercaptoethanesulfonate (CoM; coenzyme M) as the terminal methyl carrier in methanogenesis and have four enzymes for CoM biosynthesis. Coenzyme B-Coenzyme M heterodisulfide reductase (Hdr), requiring for the final reaction steps of methanogenic pathway, is divided into two types: cytoplasmic HdrABC in most methanogens and membrane-bound HdrED in Methanosarcina species. In methanotrophs and methyltrophs methane is oxidized to form formaldehyde, which is at the diverging point for further oxidation to CO2 for energy source and assimilation for biosynthesis. There are three pathways that convert formaldehyde to C2 or C3 compounds: serine pathway, ribulose monophosphate pathway, and xylulose monophosphate pathway. The first two pathways are found in prokaryotes and the third is found in yeast. As a special case of methylotrophs, various amines can be used as carbon sources in trimethylamine metabolism.

## Serine biosynthesis, glycerate-3P => serine (module M00020, complete in this genome)
1) 3-Phospho-D-glycerate => 3-Phosphonooxypyruvate. 3-Phospho-D-glycerate + NAD+ <=> 3-Phosphonooxypyruvate + NADH + H+ (R01513, EC 1.1.1.95). Catalysed by D-3-phosphoglycerate dehydrogenase / 2-oxoglutarate reductase: QF118_00750, serA (QF118_14315).
2) 3-Phosphonooxypyruvate => O-Phospho-L-serine. O-Phospho-L-serine + 2-Oxoglutarate <=> 3-Phosphonooxypyruvate + L-Glutamate (R04173, EC 2.6.1.52). Catalysed by phosphoserine aminotransferase: QF118_14310.
3) O-Phospho-L-serine => L-Serine. O-Phospho-L-serine + H2O <=> L-Serine + Orthophosphate (R00582, EC 3.1.3.3). Catalysed by phosphoserine phosphatase: serB (QF118_01335).

## Formaldehyde assimilation, serine pathway (module M00346, partly present)
1) Glycine => L-Serine. 5,10-Methylenetetrahydrofolate + Glycine + H2O <=> Tetrahydrofolate + L-Serine (R00945, EC 2.1.2.1). Catalysed by glycine hydroxymethyltransferase: glyA (QF118_08130), QF118_18610.
2) L-Serine => Hydroxypyruvate. L-Serine + Glyoxylate <=> Hydroxypyruvate + Glycine (R00588, EC 2.6.1.45). Catalysed by alanine-glyoxylate transaminase / serine-glyoxylate transaminase / serine-pyruvate transaminase: QF118_17625.
3) Hydroxypyruvate => D-Glycerate. Reaction R01388. No gene is listed for this step.
4) D-Glycerate => 2-Phospho-D-glycerate. D-Glycerate + ATP <=> 2-Phospho-D-glycerate + ADP (R08572, EC 2.7.1.165). Catalysed by glycerate 2-kinase: QF118_13470.
5) 2-Phospho-D-glycerate <=> Phosphoenolpyruvate. 2-Phospho-D-glycerate <=> Phosphoenolpyruvate + H2O (R00658, EC 4.2.1.11). Catalysed by enolase 1/2/3: eno (QF118_14015).
6) Phosphoenolpyruvate => Oxaloacetate. Reaction R00345. No gene is listed for this step.
7) Oxaloacetate => (S)-Malate. (S)-Malate + NAD+ <=> Oxaloacetate + NADH + H+ (R00342, EC 1.1.1.37). Catalysed by malate dehydrogenase: mdh (QF118_18700).
8) (S)-Malate => L-Malyl-CoA. Reaction R01256. No gene is listed for this step.
9) L-Malyl-CoA => Glyoxylate. L-Malyl-CoA <=> Acetyl-CoA + Glyoxylate (R00473, EC 4.1.3.24). Catalysed by malyl-CoA/(S)-citramalyl-CoA lyase: QF118_05630.
10) Glyoxylate => Glycine. Reaction R00588 (QF118_17625), as in step 2 of module M00346.

## Formaldehyde assimilation, ribulose monophosphate pathway (module M00345, partly present)
1) D-Ribulose 5-phosphate + Formaldehyde => D-arabino-Hex-3-ulose 6-phosphate. Reaction R05338. No gene is listed for this step.
2) D-arabino-Hex-3-ulose 6-phosphate => D-Fructose 6-phosphate. Reaction R05339. No gene is listed for this step.
3) D-Fructose 6-phosphate => D-Fructose 1,6-bisphosphate. ATP + D-Fructose 6-phosphate <=> ADP + D-Fructose 1,6-bisphosphate (R00756, EC 2.7.1.11). Catalysed by 6-phosphofructokinase 2: QF118_04290.
4) D-Fructose 1,6-bisphosphate <=> D-Glyceraldehyde 3-phosphate. D-Fructose 1,6-bisphosphate <=> Glycerone phosphate + D-Glyceraldehyde 3-phosphate (R01068, EC 4.1.2.13). Catalysed by fructose-bisphosphate aldolase, class I: QF118_14370; fructose-bisphosphate aldolase, class II: QF118_01865.

## Further reactions
- Acetate <=> Acetyl phosphate. ATP + Acetate <=> ADP + Acetyl phosphate (R00315, EC 2.7.2.1). Catalysed by acetate kinase: QF118_02535.
- Acetyl phosphate <=> Acetyl-CoA. Acetyl-CoA + Orthophosphate <=> CoA + Acetyl phosphate (R00230, EC 2.3.1.8). Catalysed by phosphate acetyltransferase: QF118_02540.
- Acetate <=> Acetyl-CoA. ATP + Acetate + CoA <=> AMP + Diphosphate + Acetyl-CoA (R00235, EC 6.2.1.1). Catalysed by acetyl-CoA synthetase: acs (QF118_10555), QF118_11380, acs (QF118_18055), acsA (QF118_19415).
- (2R)-3-Sulfolactate => 3-Sulfopyruvate. (2R)-3-Sulfolactate + NAD+ <=> 3-Sulfopyruvate + NADH + H+ (R07136, EC 1.1.1.37). Catalysed by malate dehydrogenase: mdh.
- 3-Sulfopyruvate => Sulfoacetaldehyde. 3-Sulfopyruvate <=> Sulfoacetaldehyde + CO2 (R05774, EC 4.1.1.79). Catalysed by sulfopyruvate decarboxylase subunit alpha: comD (QF118_17060); sulfopyruvate decarboxylase subunit beta: comE (QF118_17065).
- Trimethylamine => 2-(Methylthio)ethanesulfonate. Trimethylamine + Coenzyme M <=> 2-(Methylthio)ethanesulfonate + Dimethylamine (R09124, EC 2.1.1.250). Catalysed by trimethylamine---corrinoid protein Co-methyltransferase: QF118_08605, QF118_09450, QF118_10255, QF118_14540, QF118_16990.
- D-Fructose 1,6-bisphosphate => D-Fructose 6-phosphate. D-Fructose 1,6-bisphosphate + H2O <=> D-Fructose 6-phosphate + Orthophosphate (R00762, EC 3.1.3.11). Catalysed by fructose-1,6-bisphosphatase II / sedoheptulose-1,7-bisphosphatase: glpX (QF118_17540).
- L-Serine => 5,10-Methylenetetrahydromethanopterin. L-Serine + 5,6,7,8-Tetrahydromethanopterin <=> 5,10-Methylenetetrahydromethanopterin + Glycine + H2O (R09099, EC 2.1.2.1). Catalysed by glycine hydroxymethyltransferase: glyA, QF118_18610.
- 2-Phospho-D-glycerate <=> 3-Phospho-D-glycerate (R01518, EC 5.4.2.12). Catalysed by 2,3-bisphosphoglycerate-independent phosphoglycerate mutase: gpmI (QF118_06200).
- Formate => CO2. Formate + NAD+ <=> H+ + CO2 + NADH (R00519, EC 1.17.1.9). Catalysed by formate dehydrogenase major subunit: fdhF (QF118_00580), QF118_08410; formate dehydrogenase iron-sulfur subunit: fdh3B (QF118_08415); formate dehydrogenase subunit gamma: QF118_08420; formate dehydrogenase beta subunit: QF118_09540.
- Pyruvate => Phosphoenolpyruvate. ATP + Pyruvate + H2O <=> AMP + Phosphoenolpyruvate + Orthophosphate (R00199, EC 2.7.9.2). Catalysed by pyruvate, water dikinase: ppsA (QF118_19605).
- S-(Hydroxymethyl)glutathione => S-Formylglutathione. S-(Hydroxymethyl)glutathione + NAD+ <=> S-Formylglutathione + NADH + H+ (R06983, EC 1.1.1.284). Catalysed by S-(hydroxymethyl)glutathione dehydrogenase / alcohol dehydrogenase: QF118_01195.
- S-Formylglutathione => Formate. S-Formylglutathione + H2O <=> Formate + Glutathione (R00527, EC 3.1.2.12). Catalysed by S-formylglutathione hydrolase: fghA (QF118_01290).
- N-Methyl-L-glutamate => Formaldehyde. N-Methyl-L-glutamate + Acceptor + H2O <=> L-Glutamate + Formaldehyde + Reduced acceptor (R00609, EC 1.5.99.5). Catalysed by methylglutamate dehydrogenase subunit A: QF118_18295; methylglutamate dehydrogenase subunit B: QF118_18285; methylglutamate dehydrogenase subunit C: QF118_18280; methylglutamate dehydrogenase subunit D: QF118_18275.

## Compounds on the reference map, across all species
CO2; Pyruvate; Acetyl-CoA; Acetate; Oxaloacetate; Glycine; Glyoxylate; Formate; L-Serine; Formaldehyde; Phosphoenolpyruvate; L-Tyrosine; D-Fructose 6-phosphate; Tetrahydrofolate; Glycerone phosphate; D-Glyceraldehyde 3-phosphate; Methanol; 5,10-Methylenetetrahydrofolate; (S)-Malate; Hydroxypyruvate; Glycerone; 3-Phospho-D-glycerate; D-Ribulose 5-phosphate; Methylamine; Acetyl phosphate; D-Xylulose 5-phosphate; CO; D-Glycerate; 2-Oxoadipate; D-Fructose 1,6-bisphosphate; Tyramine; Dimethylamine; Trimethylamine; Sulfoacetaldehyde; 2-Phospho-D-glycerate; Methanofuran; Coenzyme F420; Formylmethanofuran; O-Phospho-L-serine; S-Formylglutathione; N-Methyl-L-glutamate; Reduced coenzyme F420; Trimethylamine N-oxide; 5,6,7,8-Tetrahydromethanopterin; 5-Formyl-5,6,7,8-tetrahydromethanopterin; Methane; 3-Phosphonooxypyruvate; Coenzyme M; 2-(Methylthio)ethanesulfonate; 5,10-Methenyltetrahydromethanopterin; L-Malyl-CoA; 5,10-Methylenetetrahydromethanopterin; 5-Methyl-5,6,7,8-tetrahydromethanopterin; Coenzyme B; 5-Amino-6-(1-D-ribitylamino)uracil; Coenzyme M 7-mercaptoheptanoylthreonine-phosphate heterodisulfide; 3-Sulfopyruvate; D-arabino-Hex-3-ulose 6-phosphate; (2R)-O-Phospho-3-sulfolactate; (2R)-3-Sulfolactate; S-(Hydroxymethyl)glutathione; (R)-(Homo)2-citrate; 2-Oxopimelate; 2-Oxosuberate; 7-Oxoheptanoic acid; 7-Mercaptoheptanoic acid; 7-Mercaptoheptanoylthreonine; (-)-threo-Iso(homo)2-citrate; (R)-(Homo)3-citrate; (-)-threo-Iso(homo)3-citrate; 5-Methyl-H4SPT; Tetrahydrosarcinapterin; Coenzyme F420-3; Coenzyme F420-1; Coenzyme F420-0; 7,8-Didemethyl-8-hydroxy-5-deazariboflavin; (2S)-Lactyl-2-diphospho-5'-guanosine; (2S)-2-Phospholactate; cis-(Homo)2-aconitate; cis-(Homo)3-aconitate; gamma-Glutamyltyramine; (5-Formylfuran-3-yl)methyl phosphate; [5-(Aminomethyl)furan-3-yl]methyl phosphate; [5-(Aminomethyl)furan-3-yl]methyl diphosphate; (4-{4-[2-(gamma-L-Glutamylamino)ethyl]phenoxymethyl}furan-2-yl)methanamine; 5-Amino-5-(4-hydroxybenzyl)-6-(D-ribitylimino)-5,6-dihydrouracil; Dehydro coenzyme F420-0; Enolpyruvoyl-2-diphospho-5'-guanosine

## Modules complete in this genome
- Serine biosynthesis, glycerate-3P => serine (M00020)

## Related pathways
- Glycolysis / Gluconeogenesis; Pentose phosphate pathway; Glycine, serine and threonine metabolism; Lysine biosynthesis; Glyoxylate and dicarboxylate metabolism; Riboflavin metabolism; Folate biosynthesis; Nitrogen metabolism; Sulfur metabolism
